Pyridoxine 5'-phosphate biosynthesis in Sediminitomix flava

Class: Cofactor biosynthesis. Proteins placed by automatic annotation (unreviewed entries).

Sub-pathway: pyridoxine 5'-phosphate from D-erythrose 4-phosphate
Step 5 of 5: pyridoxine 5'-phosphate synthase (EC 2.6.99.2). Genes: pdxJ (BC781_101478, A0A315ZH00)
  3-amino-2-oxopropyl phosphate + 1-deoxy-D-xylulose 5-phosphate = pyridoxine 5'-phosphate + phosphate + 2 H2O + H(+) [RHEA:15265]
